# Protein homeostasis > ubiquitin-proteasome system > ubiquitin-fold protein conjugation > ubiquitin conjugation (ubiquitylation) > ubiquitin-ligase E3 activities > U-Box E3 ligase activities > bifunctional co-chaperone and E3 ubiquitin ligase (CHIP)

Organism: Punica granatum
Source: MapMan bin assignment (PLAZA 5.0)

Genes assigned to this bin (1):
- PGR044G2657

Identifier: 19.2.2.1.4.2.3
Parent bin: Protein homeostasis > ubiquitin-proteasome system > ubiquitin-fold protein conjugation > ubiquitin conjugation (ubiquitylation) > ubiquitin-ligase E3 activities > U-Box E3 ligase activities
